Adenosylcobalamin biosynthesis in Priestia koreensis

Class: Cofactor biosynthesis. Proteins placed by automatic annotation (unreviewed entries).

Sub-pathway: cob(II)yrinate a,c-diamide from sirohydrochlorin (anaerobic route)
Step 6 of 10: cobalt-precorrin-5B (C(1))-methyltransferase (EC 2.1.1.195). Genes: cbiD (AMD01_12050, A0A0M0L6R5)
  Co-precorrin-5B + S-adenosyl-L-methionine = Co-precorrin-6A + S-adenosyl-L-homocysteine [RHEA:26285]
Step 10 of 10: cobyrinate a,c-diamide synthase (glutamine-hydrolyzing) (EC 6.3.5.11). Genes: cbiA (AMD01_12025, A0A0M0L6R0)
  cob(II)yrinate + 2 L-glutamine + 2 ATP + 2 H2O = cob(II)yrinate a,c diamide + 2 L-glutamate + 2 ADP + 2 phosphate + 2 H(+) [RHEA:26289]

Sub-pathway: adenosylcobalamin from cob(II)yrinate a,c-diamide
Step 2 of 7: corrinoid adenosyltransferase (EC 2.5.1.17). Genes: AMD01_10960 (A0A0M0L657)
  2 cob(II)yrinate a,c diamide + reduced [electron-transfer flavoprotein] + 2 ATP = 2 adenosylcob(III)yrinate a,c-diamide + 2 triphosphate + oxidized [electron-transfer flavoprotein] + 3 H(+) [RHEA:11528]
  2 cob(II)alamin + reduced [electron-transfer flavoprotein] + 2 ATP = 2 adenosylcob(III)alamin + 2 triphosphate + oxidized [electron-transfer flavoprotein] + 3 H(+) [RHEA:28671]
Step 5 of 7: adenosylcobinamide-phosphate guanylyltransferase (EC 2.7.7.62); adenosylcobinamide kinase (EC 2.7.1.156). Genes: AMD01_10980 (A0A0M0L5K1), AMD01_10965 (A0A0M0L6R3)
  adenosylcob(III)inamide phosphate + GTP + H(+) = adenosylcob(III)inamide-GDP + diphosphate [RHEA:22712]
  adenosylcob(III)inamide + ATP = adenosylcob(III)inamide phosphate + ADP + H(+) [RHEA:15769]
  adenosylcob(III)inamide + GTP = adenosylcob(III)inamide phosphate + GDP + H(+) [RHEA:15765]
Step 7 of 7: adenosylcobinamide-GDP ribazoletransferase (EC 2.7.8.26). Genes: cobS (AMD01_10975, A0A0M0L5N6)
  alpha-ribazole 5'-phosphate + adenosylcob(III)inamide-GDP = adenosylcob(III)alamin 5'-phosphate + GMP + H(+) [RHEA:23560]
  alpha-ribazole + adenosylcob(III)inamide-GDP = adenosylcob(III)alamin + GMP + H(+) [RHEA:16049]

Not placed at a step:
Member: threonine-phosphate decarboxylase (EC 4.1.1.81). Genes: AMD01_10985 (A0A0M0L5L2)
  O-phospho-L-threonine + H(+) = (R)-1-aminopropan-2-yl phosphate + CO2 [RHEA:11492]
Other members. Genes: AMD01_12040 (A0A0M0L641), cobQ (AMD01_12020, A0A0M0L646), AMD01_12045 (A0A0M0L651), AMD01_12070 (A0A0M0L656), cobD (AMD01_10990, A0A0M0L664), AMD01_12035 (A0A0M0L687), AMD01_12060 (A0A0M0L692), AMD01_12055 (A0A0M0L7A1)
